One subsystem of EMBL GEMs Tranquillimonas alkanivorans DSM 19547, a genome-scale metabolic model of Tranquillimonas alkanivorans DSM 19547: 16 reactions and 20 genes.
The model file names no subsystems; reactions are grouped by the subsystem or pathway that their identifiers have in BiGG, VMH, KEGG or MetaCyc, so a group may be only a fragment of its pathway.

- H2O + Two disacharide linked murein units, pentapeptide crosslinked tetrapeptide (A2pm->D-ala) (middle of chain) -> Two linked disacharide pentapeptide and tetrapeptide murein units (uncrosslinked, middle of chain) in the periplasm. Murein D,D-endopeptidase (murein5px4p) (periplasm), encoded by WP_093417133.1 or WP_093420498.1.
- H2O + Three disacharide linked murein units (tetrapeptide crosslinked tetrapeptide (A2pm->D-ala) & tetrapeptide corsslinked tetrapeptide (A2pm->D-ala)) (middle of chain) -> Three disacharide linked murein units (tetrapeptide crosslinked tetrapeptide (A2pm->D-ala), one uncrosslinked tetrapaptide) (middle of chain) in the periplasm. Murein D,D-endopeptidase (murein4px4px4p) (periplasm), encoded by WP_093417133.1 or WP_093420498.1.
- Three disacharide linked murein units (tetrapeptide crosslinked tetrapeptide (A2pm->D-ala), one uncrosslinked tetrapaptide) (middle of chain) -> N-Acetyl-D-glucosamine(anhydrous)N-Acetylmuramyl-tetrapeptide + Two disacharide linked murein units, tetrapeptide corsslinked tetrapeptide (A2pm->D-ala) (middle of chain) in the periplasm. Murein lytic transglycosylase (murein4px4p4p) (periplasm), encoded by WP_093417828.1 or WP_093419546.1 or WP_093419716.1 or WP_093420359.1 or WP_093421634.1.
- N-Acetyl-D-glucosamine(anhydrous)N-Acetylmuramyl-tetrapeptide + H2O -> L-alanine-D-glutamate-meso-2,6-diaminoheptanedioate-D-alanine + N-Acetyl-D-glucosamine(anhydrous)N-Acetylmuramic acid in the periplasm. N-Acetyl-D-glucosamine(anhydrous)N-Acetylmuramyl-tetrapeptide amidase (periplasm), encoded by WP_093422157.1.
- ATP [cytosol] + H2O [cytosol] + L-alanine-D-glutamate-meso-2,6-diaminoheptanedioate-D-alanine [periplasm] -> L-alanine-D-glutamate-meso-2,6-diaminoheptanedioate-D-alanine [cytosol] + ADP [cytosol] + H+ [cytosol] + Phosphate [cytosol]. Tetrapeptide (LalaDgluMdapDala) transport via ABC system (periplasm), encoded by (WP_093422436.1 and WP_093422439.1 and WP_093422441.1 and WP_093424585.1 and WP_093424586.1) or (WP_093422436.1 and WP_093422439.1 and WP_093422441.1 and WP_093424586.1 and WP_093424866.1).
- L-alanine-D-glutamate-meso-2,6-diaminoheptanedioate-D-alanine + H2O -> L-alanine-D-glutamate-meso-2,6-diaminoheptanedioate + D-Alanine in the cytosol. Tetrapeptide L,D-carboxypeptidase, no gene assigned.
- L-alanine-D-glutamate-meso-2,6-diaminoheptanedioate + H2O -> Meso-2,6-Diaminoheptanedioate + L-alanine-D-glutamate in the cytosol. L-alanyl-gamma-D-glutamyl-meso-diaminopimelate hydrolase, no gene assigned.
- L-alanine-D-glutamate <-> L-alanine-L-glutamate in the cytosol. L-alanyl-gamma-glutamate epimerase (EC 5.1.1.20), encoded by WP_093416749.1.
- L-alanine-L-glutamate + H2O -> L-Alanine + L-Glutamate in the cytosol. L-alanyl-gamma-L-glutamate peptidase (EC 3.4.13.18), no gene assigned.
- H2O + Two disacharide linked murein units, tetrapeptide corsslinked tetrapeptide (A2pm->D-ala) (middle of chain) -> Two linked disacharide tetrapeptide murein units (uncrosslinked, middle of chain) in the periplasm. Murein D,D-endopeptidase (murein4px4p) (periplasm), encoded by WP_093417133.1 or WP_093420498.1.
- Two linked disacharide tetrapeptide murein units (uncrosslinked, middle of chain) -> 2 N-Acetyl-D-glucosamine(anhydrous)N-Acetylmuramyl-tetrapeptide in the periplasm. Murein lytic transglycosylase (murein4p4p) (periplasm), encoded by WP_093417828.1 or WP_093419546.1 or WP_093419716.1 or WP_093420359.1 or WP_093421634.1.
- H2O + Two disacharide linked murein units, tripeptide crosslinked tripeptide (A2pm->A2pm) (middle of chain) -> Two linked disacharide tripeptide murein units (uncrosslinked, middle of chain) in the periplasm. Murein L,D-endopeptidase (murein3px3p) (periplasm), encoded by WP_093417771.1 or WP_093420054.1 or WP_093420483.1 or WP_093420634.1 or WP_093424434.1.
- Two linked disacharide tripeptide murein units (uncrosslinked, middle of chain) -> 2 N-Acetyl-D-glucosamine(anhydrous)N-Acetylmuramyl-tripeptide in the periplasm. Murein lytic transglycosylase (murein3p3p) (periplasm), encoded by WP_093417828.1 or WP_093419546.1 or WP_093419716.1 or WP_093420359.1 or WP_093421634.1.
- N-Acetyl-D-glucosamine(anhydrous)N-Acetylmuramyl-tripeptide + H2O -> L-alanine-D-glutamate-meso-2,6-diaminoheptanedioate + N-Acetyl-D-glucosamine(anhydrous)N-Acetylmuramic acid in the periplasm. N-Acetyl-D-glucosamine(anhydrous)N-Acetylmuramyl-tripeptide amidase (periplasm), encoded by WP_093422157.1.
- H2O + Two disacharide linked murein units, pentapeptide corsslinked tripeptide (A2pm->A2pm) (middle of chain) -> Two linked disacharide pentapeptide and tripeptide murein units (uncrosslinked, middle of chain) in the periplasm. Murein L,D-endopeptidase (murein5px3p) (periplasm), encoded by WP_093417771.1 or WP_093420054.1 or WP_093420483.1 or WP_093420634.1 or WP_093424434.1.
- Two linked disacharide tetrapeptide and tripeptide murein units (uncrosslinked, middle of chain) -> N-Acetyl-D-glucosamine(anhydrous)N-Acetylmuramyl-tripeptide + N-Acetyl-D-glucosamine(anhydrous)N-Acetylmuramyl-tetrapeptide in the periplasm. Murein lytic transglycosylase (murein4p3p) (periplasm), encoded by WP_093417828.1 or WP_093419546.1 or WP_093419716.1 or WP_093420359.1 or WP_093421634.1.

Subsystem: Murein Recycling